Pectin degradation in Bordetella ansorpii

Class: Glycan metabolism. Proteins placed by automatic annotation (unreviewed entries).

Other members. Genes: pelA (SAMEA3906486_00650, A0A157S649)
